# Sulfur relay system - Polynucleobacter duraquae
KEGG pathway pdq04122
Organism: Polynucleobacter duraquae (Prokaryotes > Bacteria > Betaproteobacteria > Polynucleobacter)
Derived from the reference map by orthology, which does not show that the pathway is active here.
Class: Genetic Information Processing > Folding, sorting and degradation

Interactions and regulation (reference wiring, genes placed by orthology):
- Key: -> activation, -| inhibition, => induced expression, =| repressed expression, --- binding, -+- dissociation, ..> indirect effect, -/- lost interaction, ... state change.
- CL55_00014600 [iscS] -> CL55_00017030 [TST]
- CL55_00014600 [iscS] -> CL55_00017130 [tusA]
- CL55_00014840 [moaD] --- CL55_00019350 [moeB]
- CL55_00014840 [moaD] -> CL55_00014830 [MOCS2B]
- CL55_00014600 [iscS] -> CL55_00019350 [moeB]

Genes:
- CL55_00014600: cysteine desulfurase IscS [K04487; EC 2.8.1.7]
- CL55_00017030: Rhodanese-related sulfurtransferase [K01011; EC 2.8.1.1, 2.8.1.2]
- CL55_00017130: putative redox protein, regulator of disulfide bond formation [K04085; EC 2.8.1.-]
- CL55_00017810: tRNA (5-methylaminomethyl-2-thiouridylate)-methyltransferase [K00566; EC 2.8.1.13]
- CL55_00014830: Molybdopterin converting factor, large subunit [K03635; EC 2.8.1.12]
- CL55_00015340: molybdenum cofactor biosynthesis protein A, bacterial [K03639; EC 4.1.99.22]
- CL55_00014840: molybdopterin converting factor, subunit 1, non-archaeal [K03636]
- CL55_00019350: Dinucleotide-utilizing enzymes involved in molybdopterin and thiamine biosynthesis family 2 [K21029; EC 2.7.7.80]
- CL55_00018060: molybdenum cofactor biosynthesis protein MoaC [K03637; EC 4.6.1.17]
- CL55_00015510: molybdenum cofactor synthesis domain [K03831; EC 2.7.7.75]
- CL55_00009990: thiamine biosynthesis protein ThiS [K03154]
